A KEGG organism pathway
Organism: Geobacillus subterraneus (Prokaryotes > Bacteria > Bacilli > Geobacillus)
Projected from a reference pathway through KEGG orthologs, so not all of it need apply to this organism.

Reaction sequence 1
1) Phosphatidate => CDP-diacylglycerol. CTP + Phosphatidate <=> Diphosphate + CDP-diacylglycerol (R01799, EC 2.7.7.41). Catalysed by phosphatidate cytidylyltransferase: GS3922_10250.
2) CDP-diacylglycerol => Phosphatidylserine. CDP-diacylglycerol + L-Serine <=> CMP + Phosphatidylserine (R01800, EC 2.7.8.8). Catalysed by CDP-diacylglycerol---serine O-phosphatidyltransferase: GS3922_03515.
3) Phosphatidylserine => Phosphatidylethanolamine. Phosphatidylserine <=> Phosphatidylethanolamine + CO2 (R02055, EC 4.1.1.65). Catalysed by phosphatidylserine decarboxylase: GS3922_03520.

Further reactions
* 1,2-Diacyl-sn-glycerol => Phosphatidate. ATP + 1,2-Diacyl-sn-glycerol <=> ADP + Phosphatidate (R02240, EC 2.7.1.107). Catalysed by diacylglycerol kinase (ATP): GS3922_13935.
* sn-Glycero-3-phosphocholine => sn-Glycerol 3-phosphate + Choline. sn-Glycero-3-phosphocholine + H2O <=> Choline + sn-Glycerol 3-phosphate (R01030, EC 3.1.4.46). Catalysed by glycerophosphoryl diester phosphodiesterase: GS3922_04230, GS3922_07450.
* sn-Glycerol 3-phosphate <=> Glycerone phosphate. sn-Glycerol 3-phosphate + NAD+ <=> Glycerone phosphate + NADH + H+ (R00842, EC 1.1.1.94). Catalysed by glycerol-3-phosphate dehydrogenase (NAD(P)+): gpsA (GS3922_04950).
* 1-Acyl-sn-glycerol 3-phosphate => Phosphatidate. Phosphatidate + CoA <=> 1-Acyl-sn-glycerol 3-phosphate + Acyl-CoA (R02241, EC 2.3.1.51). Catalysed by 1-acyl-sn-glycerol-3-phosphate acyltransferase: GS3922_04920.
* sn-Glycerol 1-phosphate => Heptaprenylglyceryl phosphate. sn-Glycerol 1-phosphate + all-trans-Heptaprenyl diphosphate <=> Heptaprenylglyceryl phosphate + Diphosphate (R12699, EC 2.5.1.-). Catalysed by heptaprenylglyceryl phosphate synthase: GS3922_14240.
* Heptaprenylglycerol => Diacetylheptaprenylglycerol. Heptaprenylglycerol + 2 Acetyl-CoA <=> Diacetylheptaprenylglycerol + 2 CoA (R12701, EC 2.3.1.-). Catalysed by heptaprenylglycerol acetyltransferase: GS3922_00850.
* sn-Glycerol 3-phosphate <=> Glycerone phosphate. sn-Glycerol 3-phosphate + NADP+ <=> Glycerone phosphate + NADPH + H+ (R00844, EC 1.1.1.94). Catalysed by glycerol-3-phosphate dehydrogenase (NAD(P)+): gpsA.
* sn-Glycerol 3-phosphate <=> Glycerone phosphate. sn-Glycerol 3-phosphate + FAD <=> Glycerone phosphate + FADH2 (R00848, EC 1.1.5.3). Catalysed by glycerol-3-phosphate dehydrogenase: GS3922_05255.
* sn-Glycerol 3-phosphate => 1-Acyl-sn-glycerol 3-phosphate. Acyl phosphate + sn-Glycerol 3-phosphate <=> 1-Acyl-sn-glycerol 3-phosphate + Orthophosphate (R12241, EC 2.3.1.275). Catalysed by acyl phosphate:glycerol-3-phosphate acyltransferase: GS3922_07670.
* sn-Glycero-3-phosphoethanolamine => Ethanolamine + sn-Glycerol 3-phosphate. sn-Glycero-3-phosphoethanolamine + H2O <=> Ethanolamine + sn-Glycerol 3-phosphate (R01470, EC 3.1.4.46). Catalysed by glycerophosphoryl diester phosphodiesterase: GS3922_04230, GS3922_07450.
* CDP-diacylglycerol => Phosphatidylglycerophosphate. CDP-diacylglycerol + sn-Glycerol 3-phosphate <=> CMP + Phosphatidylglycerophosphate (R01801, EC 2.7.8.5). Catalysed by CDP-diacylglycerol---glycerol-3-phosphate 3-phosphatidyltransferase: GS3922_10055.
* Phosphatidylglycerol => Cardiolipin. 2 Phosphatidylglycerol <=> Cardiolipin + Glycerol (R07390, EC 2.7.8.-). Catalysed by cardiolipin synthase A/B: GS3922_05825, GS3922_16280.

Other genes on the map
* GS3922_11815: diacylglycerol kinase

The pathway described above: Glycerophospholipid metabolism - Geobacillus subterraneus
KEGG pathway gsr00564
Class: Metabolism > Lipid metabolism

Modules complete in this genome
* Phosphatidylethanolamine (PE) biosynthesis, PA => PS => PE (M00093)
